Phenylalanine metabolism in Pseudomonas fluorescens F113
Subsystem of AGORA2 Pseudomonas fluorescens F113, a genome-scale metabolic model of Pseudomonas fluorescens F113, version 2.01. It holds 19 reactions and 40 genes.
Reactions are grouped by the subsystem they have in other AGORA2 strains.

1. 3-hydroxycinnamate hydroxylase (3HCINNMH), EC 1.14.13.-
   3-hydroxycinnamic acid + proton + Nicotinamide adenine dinucleotide - reduced + O2 → 2,3-dihydroxicinnamic acid + Water + Nicotinamide adenine dinucleotide  (cytoplasm)
   Genes: PSF113_RS40960 or PSF113_RS43015 or PSF113_RS47945

2. 3-(3-hydroxy-phenyl)propionate hydroxylase (3HPPPNH), EC 1.14.13.-
   3-(3-hydroxy-phenyl)propionate + proton + Nicotinamide adenine dinucleotide - reduced + O2 → 3-(2,3-Dihydroxyphenyl)propanoate + Water + Nicotinamide adenine dinucleotide  (cytoplasm)
   Genes: PSF113_RS40960 or PSF113_RS43015 or PSF113_RS47945

3. L-Arogenate hydro-lyase (AROH), EC 4.2.1.51
   L-Arogenate + proton → Carbon dioxide + Water + L-phenylalanine  (cytoplasm)
   Genes: 1114970.3.2615_14.peg

4. L-Phenylalanine,tetrahydrobiopterin:oxygen oxidoreductase (PHE4MO), EC 1.14.16.1
   O2 + L-phenylalanine + 5,6,7,8-tetrahydrobiopterin → 6,7-dihydrobiopterin + Water + L-tyrosine  (cytoplasm)
   Genes: PSF113_RS38080

5. Phenylalanine Transaminase (PHETA1), EC 2.6.1.1, 2.6.1.42, 2.6.1.5, 2.6.1.57, 2.6.1.58, 2.6.1.9
   2-Oxoglutarate + L-phenylalanine ⇌ L-glutamate + keto-phenylpyruvate  (cytoplasm)
   Genes: 1114970.3.1042_21.peg or 1114970.3.1552_21.peg or 1114970.3.1665_17.peg or 1114970.3.1740_21.peg or 1114970.3.2367_21.peg or 1114970.3.3265_21.peg or 1114970.3.3762_21.peg or 1114970.3.3813_21.peg or 1114970.3.4198_21.peg or 1114970.3.4288_21.peg or 1114970.3.4292_21.peg or 1114970.3.4415_21.peg or 1114970.3.4954_21.peg or 1114970.3.5089_21.peg or 1114970.3.5875_21.peg or 1114970.3.5962_21.peg or 1114970.3.973_20.peg

6. Phenylpyruvate:Oxygen Oxidoreductase (Hydroxylating, Decarboxylating) (PPOR), EC 1.13.11.27
   O2 + keto-phenylpyruvate → 2-Hydroxyphenylacetate + Carbon dioxide  (cytoplasm)
   Genes: PSF113_RS40665 or PSF113_RS56280 or PSF113_RS42150

7. L-Phenylalanine, Tetrahydrobiopterin:Oxygen Oxidoreductase (4-Hydroxylating) (PHETHPTOX2)
   O2 + L-phenylalanine + 5,6,7,8-tetrahydrobiopterin → 4a-hydroxytetrahydrobiopterin + L-tyrosine  (cytoplasm)
   Genes: PSF113_RS38080

8. 3-deoxy-D-arabino-heptulosonate 7-phosphate synthetase (DDPA), EC 4.1.2.15
   D-Erythrose 4-phosphate + Water + Phosphoenolpyruvate → 2-Dehydro-3-deoxy-D-arabino-heptonate 7-phosphate + hydrogenphosphate  (cytoplasm)
   Genes: unknown gene and PSF113_RS38960 and (PSF113_RS47000 or PSF113_RS38880)

9. 3-dehydroquinate synthase (DHQS), EC 4.2.3.4
   2-Dehydro-3-deoxy-D-arabino-heptonate 7-phosphate → 3-Dehydroquinate + hydrogenphosphate  (cytoplasm)
   Genes: PSF113_RS45875 or PSF113_RS32465

10. 3-dehydroquinate dehydratase, irreversible (DHQTi), EC 4.2.1.10
   3-Dehydroquinate → 3-Dehydroshikimate + Water  (cytoplasm)
   Genes: PSF113_RS56265 or PSF113_RS33630

11. shikimate dehydrogenase (SHK3Dr), EC 1.1.1.25
   3-Dehydroshikimate + proton + Nicotinamide adenine dinucleotide phosphate - reduced ⇌ Nicotinamide adenine dinucleotide phosphate + Shikimate  (cytoplasm)
   Genes: PSF113_RS30570 or PSF113_RS56270 or PSF113_RS50355

12. shikimate kinase (SHKK), EC 2.7.1.71
   ATP + Shikimate → ADP + proton + Shikimate 5-phosphate  (cytoplasm)
   Genes: 1114970.3.438_1.peg

13. 3-phosphoshikimate 1-carboxyvinyltransferase (PSCVT), EC 2.5.1.19
   Phosphoenolpyruvate + Shikimate 5-phosphate ⇌ 5-O-(1-Carboxyvinyl)-3-phosphoshikimate + hydrogenphosphate  (cytoplasm)
   Genes: 1114970.3.1666_23.peg

14. chorismate synthase (CHORS), EC 4.2.3.5
   5-O-(1-Carboxyvinyl)-3-phosphoshikimate → chorismate + hydrogenphosphate  (cytoplasm)
   Genes: 1114970.3.4358_9.peg

15. chorismate mutase (CHORM), EC 5.4.99.5
   chorismate → Prephenate  (cytoplasm)
   Genes: 1114970.3.1664_10_13.peg

16. L-arogenate:2-oxoglutarate aminotransferase (LARGNAT), EC 2.6.1.57
   L-Arogenate + Oxaloacetate ⇌ L-aspartate + Prephenate  (cytoplasm)
   Genes: 1114970.3.1042_21.peg or 1114970.3.1552_21.peg or 1114970.3.1665_17.peg or 1114970.3.1740_21.peg or 1114970.3.2367_21.peg or 1114970.3.3265_21.peg or 1114970.3.3762_21.peg or 1114970.3.3813_21.peg or 1114970.3.4198_21.peg or 1114970.3.4288_21.peg or 1114970.3.4292_21.peg or 1114970.3.4415_21.peg or 1114970.3.4954_21.peg or 1114970.3.5089_21.peg or 1114970.3.5875_21.peg or 1114970.3.5962_21.peg or 1114970.3.973_20.peg

17. prephenate dehydratase (PPNDH), EC 4.2.1.51
   proton + Prephenate → Carbon dioxide + Water + keto-phenylpyruvate  (cytoplasm)
   Genes: 1114970.3.1664_10_13.peg or 1114970.3.2615_14.peg

18. Melilotate 3-monooxygenase (MELTOX), EC 1.14.13.4
   proton + Melilotate + Nicotinamide adenine dinucleotide - reduced + O2 → 3-(2,3-Dihydroxyphenyl)propanoate + Water + Nicotinamide adenine dinucleotide  (cytoplasm)
   Genes: PSF113_RS47945 or PSF113_RS40960 or PSF113_RS43015

19. 2-oxopent-4-enoate hydratase (OP4ENH), EC 4.2.1.80
   Water + 2-Oxopent-4-enoate → 4-Hydroxy-2-oxopentanoate  (cytoplasm)
   Genes: PSF113_RS43020